KN539461.1_FG012 targets
Oryza longistaminata, PlantRegMap

Method: promoter scan with the factor's binding motif, no further support

Genes with the motif in their promoter (762):
KN539410.1_FG004, KN538953.1_FG012, KN539784.1_FG006, KN538885.1_FG010, KN538686.1_FG048, KN540069.1_FG006, KN542949.1_FG002, KN538766.1_FG047, KN540204.1_FG001, KN538932.1_FG002, KN540144.1_FG005, KN538981.1_FG006, KN540307.1_FG003, AMDW01033933.1_FG001, KN540497.1_FG006, KN539629.1_FG002, KN539434.1_FG004, KN540187.1_FG001, KN540360.1_FG008, KN539236.1_FG005, KN540071.1_FG009, KN538708.1_FG001, KN544729.1_FG001, KN538700.1_FG049, KN542765.1_FG001,
KN543164.1_FG001, AMDW01040575.1_FG001, KN538750.1_FG013, KN539386.1_FG003, KN538810.1_FG009, KN539249.1_FG001, KN539518.1_FG002, KN541993.1_FG001, KN540303.1_FG001, KN538788.1_FG033, KN539822.1_FG003, KN539439.1_FG011, KN539953.1_FG003, KN539477.1_FG014, KN543105.1_FG001, KN538777.1_FG061, KN538898.1_FG024, KN539647.1_FG008, KN542184.1_FG003, KN538688.1_FG176, KN538715.1_FG007, KN538891.1_FG034, KN539093.1_FG007, KN539584.1_FG006, KN538682.1_FG259,
KN539230.1_FG016, KN540221.1_FG001, KN541190.1_FG005, KN539769.1_FG002, KN539614.1_FG005, KN544107.1_FG001, KN540154.1_FG002, KN539005.1_FG002, KN539634.1_FG008, KN538760.1_FG013, KN546810.1_FG001, KN542419.1_FG003, KN539175.1_FG012, AMDW01040228.1_FG001, AMDW01039489.1_FG001, AMDW01033859.1_FG001, AMDW01037641.1_FG001, KN539288.1_FG015, KN539980.1_FG004, KN539211.1_FG003, KN538728.1_FG042, KN538702.1_FG124, KN538890.1_FG015, KN544969.1_FG001, KN538814.1_FG053,
KN539633.1_FG004, KN539736.1_FG003, KN539848.1_FG003, KN538860.1_FG005, KN540697.1_FG003, KN539089.1_FG004, AMDW01039699.1_FG001, KN539436.1_FG004, KN542941.1_FG001, KN540879.1_FG003, KN541379.1_FG001, KN538759.1_FG003, KN539807.1_FG008, KN539088.1_FG016, KN540379.1_FG002, AMDW01037456.1_FG001, KN538901.1_FG001, KN538762.1_FG014, KN538764.1_FG011, KN538747.1_FG038, KN539196.1_FG008, KN541394.1_FG001, KN539828.1_FG010, KN538681.1_FG104, KN539114.1_FG019,
AMDW01083503.1_FG001, KN538793.1_FG003, KN539307.1_FG003, KN540906.1_FG002, KN544253.1_FG001, AMDW01025096.1_FG001, KN538897.1_FG021, KN538901.1_FG028, KN539047.1_FG013, KN542987.1_FG001, KN540518.1_FG005, KN539381.1_FG005, KN541025.1_FG002, KN542816.1_FG001, KN543505.1_FG002, KN541643.1_FG001, KN540243.1_FG002, KN538847.1_FG006, KN538681.1_FG177, KN540715.1_FG005, KN544472.1_FG001, AMDW01016495.1_FG001, KN538696.1_FG018, KN538914.1_FG009, KN539564.1_FG010,
KN539704.1_FG001, KN539897.1_FG003, KN538938.1_FG004, KN539250.1_FG002, KN539057.1_FG013, KN538784.1_FG011, KN538812.1_FG017, KN539039.1_FG007, KN541850.1_FG001, KN539098.1_FG009, KN538943.1_FG017, KN541280.1_FG001, KN540237.1_FG003, KN538785.1_FG054, KN539628.1_FG002, AMDW01075078.1_FG001, KN543326.1_FG001, KN539558.1_FG006, KN539345.1_FG007, KN538730.1_FG026, KN540625.1_FG004, KN538898.1_FG007, KN538709.1_FG001, KN540001.1_FG003, KN538787.1_FG004,
KN539071.1_FG002, KN539196.1_FG001, AMDW01070458.1_FG001, AMDW01136065.1_FG001, KN540636.1_FG003, KN538698.1_FG029, KN540010.1_FG004, KN539085.1_FG013, KN539123.1_FG002, AMDW01026890.1_FG001, KN539165.1_FG004, KN543089.1_FG001, KN539091.1_FG021, KN538830.1_FG009, KN538704.1_FG014, KN539389.1_FG004, KN538719.1_FG054, KN539161.1_FG009, KN539267.1_FG010, KN538994.1_FG012, KN539246.1_FG005, KN538795.1_FG047, AMDW01039789.1_FG001, KN538681.1_FG166, KN538684.1_FG056,
KN541257.1_FG002, KN539300.1_FG006, KN540897.1_FG003, KN542107.1_FG001, KN541763.1_FG001, KN539572.1_FG007, KN539428.1_FG004, KN540244.1_FG002, KN538808.1_FG033, KN539914.1_FG005, KN538818.1_FG017, KN538682.1_FG094, KN539608.1_FG010, KN539927.1_FG005, AMDW01033287.1_FG001, KN539305.1_FG004, KN539173.1_FG001, KN538732.1_FG008, KN540698.1_FG003, KN538708.1_FG050, KN538726.1_FG037, KN540297.1_FG005, KN539427.1_FG001, KN538877.1_FG037, KN540630.1_FG001,
KN539820.1_FG005, KN540387.1_FG002, KN538947.1_FG012, KN540720.1_FG001, KN539553.1_FG008, KN540535.1_FG002, KN539225.1_FG001, KN540459.1_FG001, KN541038.1_FG001, KN538912.1_FG017, KN539159.1_FG006, KN538833.1_FG009, KN539688.1_FG003, KN540376.1_FG002, KN539453.1_FG010, KN539019.1_FG012, KN538685.1_FG085, KN541226.1_FG001, KN538863.1_FG026, KN538783.1_FG043, KN540285.1_FG006, KN538797.1_FG006, KN540732.1_FG001, KN539503.1_FG004, KN539568.1_FG003,
KN542170.1_FG002, KN539200.1_FG001, KN539107.1_FG001, KN539787.1_FG001, KN539079.1_FG006, KN538920.1_FG003, KN539639.1_FG004, AMDW01077629.1_FG001, AMDW01040695.1_FG001, KN538756.1_FG021, KN539057.1_FG002, KN542084.1_FG001, KN538831.1_FG022, KN538780.1_FG021, KN538793.1_FG009, KN538820.1_FG029, KN539785.1_FG001, KN540514.1_FG001, KN538790.1_FG007, KN538908.1_FG003, KN539591.1_FG006, KN541895.1_FG002, KN539010.1_FG013, KN540312.1_FG002, KN539371.1_FG011,
KN538715.1_FG067, KN538933.1_FG016, KN538722.1_FG002, KN541523.1_FG002, KN540972.1_FG005, KN539029.1_FG016, KN539830.1_FG006, KN541615.1_FG001, KN539910.1_FG004, KN539064.1_FG003, KN539421.1_FG004, AMDW01036134.1_FG001, KN539111.1_FG003, AMDW01038678.1_FG001, KN538719.1_FG013, KN538755.1_FG023, KN539612.1_FG008, KN540949.1_FG003, KN538684.1_FG067, KN539019.1_FG015, KN543668.1_FG001, KN543600.1_FG001, KN538756.1_FG047, KN540355.1_FG004, KN540553.1_FG001,
KN539387.1_FG014, KN538817.1_FG040, KN541154.1_FG005, KN539290.1_FG001, AMDW01040594.1_FG001, KN541284.1_FG002, AMDW01040398.1_FG001, KN541236.1_FG001, KN543955.1_FG001, KN539017.1_FG001, KN539313.1_FG006, KN541713.1_FG001, AMDW01040053.1_FG001, KN540096.1_FG001, KN538817.1_FG035, KN543377.1_FG001, KN542138.1_FG002, KN542717.1_FG001, KN540208.1_FG005, KN538698.1_FG033, KN539013.1_FG005, KN539002.1_FG005, KN541344.1_FG001, KN538761.1_FG042, KN538709.1_FG011,
KN538697.1_FG084, KN539816.1_FG001, KN541142.1_FG003, AMDW01039317.1_FG001, KN538813.1_FG003, KN541017.1_FG002, KN539295.1_FG014, KN540576.1_FG008, KN540314.1_FG002, KN538783.1_FG011, KN538761.1_FG006, KN540115.1_FG004, KN539743.1_FG002, KN538819.1_FG028, KN538949.1_FG002, KN540101.1_FG003, KN538994.1_FG005, KN538854.1_FG020, KN541254.1_FG001, KN540296.1_FG002, KN538969.1_FG004, KN540110.1_FG008, KN538908.1_FG012, KN538778.1_FG050, KN538719.1_FG006,
KN538989.1_FG008, KN539771.1_FG003, KN538880.1_FG002, KN543160.1_FG001, KN539046.1_FG008, KN542041.1_FG003, KN540172.1_FG003, KN542071.1_FG001, KN538982.1_FG010, KN539058.1_FG009, KN541425.1_FG003, KN538711.1_FG019, KN538711.1_FG062, KN539093.1_FG002, KN541979.1_FG001, KN539765.1_FG003, KN538979.1_FG009, KN538721.1_FG008, KN543399.1_FG001, KN539384.1_FG011, KN540676.1_FG004, KN539248.1_FG006, KN538705.1_FG010, KN538757.1_FG042, KN539748.1_FG002,
KN540975.1_FG001, KN538695.1_FG043, KN539896.1_FG005, KN541701.1_FG001, KN544500.1_FG002, AMDW01071234.1_FG002, KN538714.1_FG009, AMDW01039614.1_FG001, KN538747.1_FG032, KN539247.1_FG003, KN539037.1_FG006, KN539393.1_FG007, KN541618.1_FG002, KN540514.1_FG003, KN538783.1_FG008, KN538756.1_FG049, KN538986.1_FG009, KN540248.1_FG003, KN539565.1_FG003, KN538682.1_FG061, KN539951.1_FG003, KN538684.1_FG194, KN538951.1_FG002, KN539752.1_FG006, KN541219.1_FG003,
KN541499.1_FG003, KN540735.1_FG003, KN538745.1_FG016, KN538868.1_FG045, KN538845.1_FG004, KN542760.1_FG001, KN540544.1_FG001, AMDW01040296.1_FG001, KN539085.1_FG009, KN540112.1_FG003, KN542282.1_FG002, KN543990.1_FG001, KN538998.1_FG004, KN539509.1_FG004, KN538752.1_FG011, KN541088.1_FG004, KN539592.1_FG011, KN540147.1_FG003, AMDW01040862.1_FG001, KN538810.1_FG008, KN539307.1_FG011, KN542805.1_FG001, KN538719.1_FG043, KN541596.1_FG006, KN539341.1_FG001,
KN538978.1_FG003, KN540988.1_FG001, KN539125.1_FG005, KN538894.1_FG011, KN538876.1_FG009, KN539086.1_FG008, KN539477.1_FG019, KN538766.1_FG050, KN541260.1_FG001, KN538688.1_FG015, KN538699.1_FG082, KN538719.1_FG012, KN539622.1_FG006, AMDW01035680.1_FG001, KN540797.1_FG002, KN539599.1_FG001, AMDW01081020.1_FG001, KN538695.1_FG001, KN541122.1_FG007, KN540779.1_FG006, KN539483.1_FG006, KN542530.1_FG002, KN539251.1_FG001, KN541429.1_FG003, KN541384.1_FG001,
KN539867.1_FG005, KN538858.1_FG011, KN538782.1_FG011, KN541764.1_FG004, KN540632.1_FG001, KN541414.1_FG005, KN539799.1_FG004, KN538715.1_FG013, KN538921.1_FG019, KN541251.1_FG002, KN542170.1_FG001, KN542764.1_FG002, KN539373.1_FG009, KN538928.1_FG008, KN538827.1_FG004, KN542719.1_FG002, KN542323.1_FG002, KN539556.1_FG005, KN542219.1_FG002, KN539186.1_FG014, KN541822.1_FG002, KN538686.1_FG058, AMDW01040236.1_FG001, AMDW01036857.1_FG001, KN539098.1_FG002,
KN538814.1_FG011, KN539348.1_FG012, KN539284.1_FG011, KN541848.1_FG001, KN541272.1_FG005, KN539487.1_FG004, KN539144.1_FG005, KN540160.1_FG001, KN539911.1_FG001, KN538761.1_FG014, KN539578.1_FG007, KN539611.1_FG002, KN541567.1_FG002, KN540288.1_FG002, KN539650.1_FG006, KN541812.1_FG002, KN539106.1_FG014, KN538871.1_FG007, KN542182.1_FG002, KN539283.1_FG003, KN540775.1_FG001, KN538696.1_FG059, KN539108.1_FG005, KN539363.1_FG006, KN539508.1_FG002,
KN538715.1_FG018, KN538910.1_FG006, KN538982.1_FG008, AMDW01023970.1_FG001, KN539066.1_FG008, KN542900.1_FG001, KN540030.1_FG005, KN538749.1_FG016, KN539020.1_FG006, KN539035.1_FG006, KN538702.1_FG066, KN539275.1_FG008, AMDW01033682.1_FG001, KN539492.1_FG004, KN539019.1_FG002, KN541697.1_FG002, KN540798.1_FG002, KN538719.1_FG011, KN541468.1_FG003, KN540822.1_FG001, KN539179.1_FG007, KN539073.1_FG012, KN540210.1_FG001, KN538811.1_FG028, KN543111.1_FG001,
KN540970.1_FG001, KN540360.1_FG009, KN539376.1_FG001, KN538714.1_FG037, KN539882.1_FG006, KN538893.1_FG006, KN539650.1_FG005, KN538832.1_FG003, KN539551.1_FG001, KN539201.1_FG008, KN538985.1_FG001, KN539971.1_FG003, KN540710.1_FG001, KN538975.1_FG011, KN538684.1_FG091, KN538821.1_FG050, KN540180.1_FG001, KN539417.1_FG008, KN541834.1_FG001, KN539794.1_FG007, KN541184.1_FG003, KN540305.1_FG003, KN538871.1_FG001, KN541104.1_FG002, KN540963.1_FG003,
KN538924.1_FG014, KN543011.1_FG001, KN540266.1_FG002, KN538696.1_FG117, AMDW01078476.1_FG001, KN543615.1_FG001, KN540997.1_FG003, KN540901.1_FG001, AMDW01035966.1_FG001, AMDW01031791.1_FG001, KN540650.1_FG004, AMDW01033362.1_FG001, KN540758.1_FG001, KN539595.1_FG002, KN539092.1_FG007, KN540333.1_FG001, KN539531.1_FG003, KN540058.1_FG003, KN541905.1_FG001, KN540439.1_FG003, KN539843.1_FG006, KN539286.1_FG003, KN540861.1_FG003, KN538768.1_FG053, KN539184.1_FG004,
KN539062.1_FG002, KN542460.1_FG002, KN539009.1_FG022, KN538773.1_FG011, AMDW01028564.1_FG001, KN538706.1_FG056, KN540146.1_FG006, KN540350.1_FG006, KN539711.1_FG001, KN542124.1_FG001, KN544149.1_FG001, AMDW01040807.1_FG001, KN539098.1_FG007, KN540603.1_FG004, KN541208.1_FG001, KN539854.1_FG004, KN539186.1_FG011, KN539225.1_FG010, KN539535.1_FG006, KN539701.1_FG004, AMDW01038868.1_FG001, KN538982.1_FG002, KN539512.1_FG004, KN539274.1_FG002, KN538778.1_FG036,
KN540732.1_FG002, KN539798.1_FG004, KN538713.1_FG007, KN541068.1_FG001, KN539314.1_FG008, KN539533.1_FG005, KN541278.1_FG001, KN538751.1_FG067, KN541211.1_FG002, KN538836.1_FG010, KN539553.1_FG003, KN540004.1_FG003, KN539206.1_FG004, KN542379.1_FG002, AMDW01040550.1_FG001, KN539968.1_FG006, KN539342.1_FG002, KN539435.1_FG002, KN539604.1_FG004, KN539297.1_FG007, KN538886.1_FG002, KN540812.1_FG001, KN538706.1_FG004, AMDW01040595.1_FG001, KN538705.1_FG013,
AMDW01124606.1_FG001, KN539626.1_FG005, KN539022.1_FG002, KN539697.1_FG001, KN541787.1_FG003, KN538696.1_FG053, KN538954.1_FG006, KN539201.1_FG010, KN539087.1_FG001, KN539901.1_FG001, KN540249.1_FG001, KN540661.1_FG004, KN539009.1_FG009, KN539393.1_FG003, KN543434.1_FG001, KN543501.1_FG001, KN538794.1_FG046, AMDW01039762.1_FG001, KN541629.1_FG001, KN541002.1_FG003, KN539681.1_FG010, KN541278.1_FG003, KN539911.1_FG006, KN541107.1_FG001, AMDW01040788.1_FG001,
KN541794.1_FG001, KN538772.1_FG018, KN538896.1_FG002, KN540117.1_FG001, KN539143.1_FG015, KN538995.1_FG015, KN541696.1_FG003, KN538830.1_FG005, KN538861.1_FG002, KN539669.1_FG003, KN541522.1_FG003, KN541423.1_FG001, KN538713.1_FG081, KN538735.1_FG049, KN540706.1_FG002, AMDW01040503.1_FG001, AMDW01038203.1_FG001, KN539594.1_FG004, KN538794.1_FG031, KN539640.1_FG002, KN541575.1_FG002, KN540368.1_FG002, KN539186.1_FG004, KN538869.1_FG012, KN541603.1_FG002,
KN539104.1_FG012, KN540533.1_FG002, KN538710.1_FG089, KN539129.1_FG012, KN539329.1_FG012, KN539070.1_FG005, AMDW01034431.1_FG001, KN540006.1_FG010, KN538804.1_FG031, KN539433.1_FG002, KN540549.1_FG001, KN539090.1_FG007, KN541411.1_FG002, KN539746.1_FG002, KN538978.1_FG018, KN539608.1_FG005, KN539692.1_FG004, KN539659.1_FG004, KN539639.1_FG007, KN539705.1_FG005, KN540373.1_FG002, KN538704.1_FG001, KN538698.1_FG014, KN540435.1_FG003, KN538967.1_FG011,
KN540439.1_FG002, KN540988.1_FG002, KN540189.1_FG001, KN541046.1_FG004, KN538880.1_FG004, KN538878.1_FG043, KN538732.1_FG035, KN540861.1_FG005, KN539312.1_FG007, AMDW01040812.1_FG002, KN543579.1_FG001, KN541314.1_FG001, KN538944.1_FG021, KN538715.1_FG111, KN538758.1_FG045, KN538803.1_FG024, KN539166.1_FG003, KN538684.1_FG049, KN540281.1_FG005, KN539677.1_FG005, KN544833.1_FG001, KN541629.1_FG004, KN540934.1_FG001, KN540743.1_FG002, AMDW01077845.1_FG001,
KN539413.1_FG001, KN538734.1_FG037, KN538886.1_FG016, KN542682.1_FG002, KN539688.1_FG005, KN540051.1_FG002, KN540518.1_FG004, KN541156.1_FG002, KN541329.1_FG002, KN538687.1_FG200, KN541566.1_FG001, KN540278.1_FG002, KN542520.1_FG002, AMDW01004553.1_FG001, AMDW01039898.1_FG001, KN540516.1_FG006, AMDW01038247.1_FG001, KN538687.1_FG191, KN539708.1_FG008, KN541139.1_FG001, KN539236.1_FG003, KN542471.1_FG001, KN538700.1_FG003, KN538690.1_FG005, KN538905.1_FG002,
KN542860.1_FG001, KN538681.1_FG017, KN541918.1_FG001, KN546027.1_FG001, KN540042.1_FG003, KN538693.1_FG062, KN541934.1_FG003, KN540709.1_FG002, KN538726.1_FG017, KN540228.1_FG004, KN538700.1_FG010, KN538850.1_FG008, KN540339.1_FG001, KN539594.1_FG008, AMDW01038604.1_FG001, KN539165.1_FG005, KN542316.1_FG001, KN540035.1_FG004, KN538686.1_FG049, KN541019.1_FG004, KN540173.1_FG004, KN540747.1_FG003, KN540991.1_FG002, KN541537.1_FG001, KN538867.1_FG001,
KN538921.1_FG018, KN539374.1_FG002, KN538852.1_FG007, KN541829.1_FG001, KN540146.1_FG007, KN539822.1_FG010, KN538886.1_FG004, KN542742.1_FG001, KN538823.1_FG003, AMDW01039390.1_FG001, KN541437.1_FG001, KN539349.1_FG009
